Peptidoglycan biosynthesis in Amphibacillus xylanus NBRC 15112

Class: Cell wall biogenesis. Proteins placed by automatic annotation (unreviewed entries).

Member: D-alanine--D-alanine ligase (EC 6.3.2.4). Genes: ddl (AXY_03120, K0IVG2)
  2 D-alanine + ATP = D-alanyl-D-alanine + ADP + phosphate + H(+) [RHEA:11224]
Member: UDP-N-acetylmuramate dehydrogenase (EC 1.3.1.98). Genes: murB (AXY_03150, K0IZR1)
  UDP-N-acetyl-alpha-D-muramate + NADP(+) = UDP-N-acetyl-3-O-(1-carboxyvinyl)-alpha-D-glucosamine + NADPH + H(+) [RHEA:12248]
Member: glutamate racemase (EC 5.1.1.3). Genes: murI (AXY_09810, K0J767)
  L-glutamate = D-glutamate [RHEA:12813]
Member: UDP-N-acetylmuramoyl-L-alanine--D-glutamate ligase (EC 6.3.2.9). Genes: murD (AXY_15880, K0IYV3)
  UDP-N-acetyl-alpha-D-muramoyl-L-alanine + D-glutamate + ATP = UDP-N-acetyl-alpha-D-muramoyl-L-alanyl-D-glutamate + ADP + phosphate + H(+) [RHEA:16429]
Member: UDP-N-acetylglucosamine 1-carboxyvinyltransferase (EC 2.5.1.7). Genes: murA (AXY_20640, K0J5H1), murA (AXY_20460, K0J7Y5)
  phosphoenolpyruvate + UDP-N-acetyl-alpha-D-glucosamine = UDP-N-acetyl-3-O-(1-carboxyvinyl)-alpha-D-glucosamine + phosphate [RHEA:18681]
Member: UDP-N-acetylmuramate--L-alanine ligase (EC 6.3.2.8). Genes: murC (AXY_08980, K0IX57)
  UDP-N-acetyl-alpha-D-muramate + L-alanine + ATP = UDP-N-acetyl-alpha-D-muramoyl-L-alanine + ADP + phosphate + H(+) [RHEA:23372]
Member: UDP-N-acetylmuramoyl-L-alanyl-D-glutamate--2,6-diaminopimelate ligase (EC 6.3.2.13). Genes: murE (AXY_15910, K0J7P4)
  UDP-N-acetyl-alpha-D-muramoyl-L-alanyl-D-glutamate + meso-2,6-diaminopimelate + ATP = UDP-N-acetyl-alpha-D-muramoyl-L-alanyl-gamma-D-glutamyl-meso-2,6-diaminopimelate + ADP + phosphate + H(+) [RHEA:23676]
Member: UDP-N-acetylmuramoyl-tripeptide--D-alanyl-D-alanine ligase (EC 6.3.2.10). Genes: murF (AXY_15900, K0J3K4)
  D-alanyl-D-alanine + UDP-N-acetyl-alpha-D-muramoyl-L-alanyl-gamma-D-glutamyl-meso-2,6-diaminopimelate + ATP = UDP-N-acetyl-alpha-D-muramoyl-L-alanyl-gamma-D-glutamyl-meso-2,6-diaminopimeloyl-D-alanyl-D-alanine + ADP + phosphate + H(+) [RHEA:28374]
Member: phospho-N-acetylmuramoyl-pentapeptide-transferase (EC 2.7.8.13). Genes: mraY (AXY_15890, K0J4N9)
  UDP-N-acetyl-alpha-D-muramoyl-L-alanyl-gamma-D-glutamyl-meso-2,6-diaminopimeloyl-D-alanyl-D-alanine + di-trans,octa-cis-undecaprenyl phosphate = di-trans,octa-cis-undecaprenyl diphospho-N-acetyl-alpha-D-muramoyl-L-alanyl-D-glutamyl-meso-2,6-diaminopimeloyl-D-alanyl-D-alanine + UMP [RHEA:28386]
Member: undecaprenyldiphospho-muramoylpentapeptide beta-N-acetylglucosaminyltransferase (EC 2.4.1.227). Genes: murG (AXY_18660, K0J7U9)
  di-trans,octa-cis-undecaprenyl diphospho-N-acetyl-alpha-D-muramoyl-L-alanyl-D-glutamyl-meso-2,6-diaminopimeloyl-D-alanyl-D-alanine + UDP-N-acetyl-alpha-D-glucosamine = di-trans,octa-cis-undecaprenyl diphospho-[N-acetyl-alpha-D-glucosaminyl-(1->4)]-N-acetyl-alpha-D-muramoyl-L-alanyl-D-glutamyl-meso-2,6-diaminopimeloyl-D-alanyl-D-alanine + UDP + H(+) [RHEA:31227]
Other members. Genes: dacF (AXY_12020, K0IY32), dacA (AXY_00100, K0IYT3), pbpB (AXY_15930, K0IYV8), spoVD (AXY_15920, K0IZ33), pbp2b (AXY_11350, K0J294), AXY_19100 (K0J499)
